model_VN_M9_vio-fad (27410/group-assignment-2021-group_1_vibrio_natriegens_2021): Aromatic Acid Breakdown
Organism: Vibrio natriegens NBRC 15636 = ATCC 14048 = DSM 759
3 reactions and 5 genes.
The model file names no subsystems; reactions are grouped by the subsystem or pathway that their identifiers have in BiGG, VMH, KEGG or MetaCyc, so a group may be only a fragment of its pathway.

1. HPA permease
   H+ [periplasm] + 3 Hydroxyphenylacetic acid [periplasm] → H+ [cytosol] + 3 Hydroxyphenylacetic acid [cytosol]
   Genes: WP_020334426.1

2. HPA monooxygenase, EC 1.14.14.9
   H+ + Nicotinamide adenine dinucleotide - reduced + O2 + 3 Hydroxyphenylacetic acid → H2O + Nicotinamide adenine dinucleotide + 3-4-Dihydroxyphenylacetate  (cytosol)
   Genes: WP_020335114.1

3. Phenylacetic acid transport via outer membrane porin
   Phenylacetic acid [extracellular space] ⇌ Phenylacetic acid [periplasm]
   Genes: WP_020333911.1 or WP_020334970.1 or WP_020335310.1